Organism: Triticum aestivum
Source: MapMan bin assignment (PLAZA 5.0)

Genes assigned to this bin (14):
LOC123049754, LOC123093842, LOC123099065, LOC123181363, LOC123181364, LOC123049765, LOC123124125, LOC123049776, LOC123124136, LOC123124156, LOC123106019, LOC123181360, LOC123124053, LOC123124044

MapMan bin: Cellular respiration > oxidative phosphorylation > cytochrome c oxidase complex > accessory assembly components > membrane insertase component COX18/Oxa1
Identifier: 2.4.5.2.6
Parent bin: Cellular respiration > oxidative phosphorylation > cytochrome c oxidase complex > accessory assembly components
